A KEGG organism pathway
Organism: Shouchella lehensis (Prokaryotes > Bacteria > Bacilli > Shouchella)
Genes are placed on KEGG's reference pathway by orthology. The organism may not use every step.

Interactions and regulation (reference wiring, genes placed by orthology)
- BleG1_2650 [ptsI] activates BleG1_2651 [ptsH] by phosphorylation.
- BleG1_2651 [ptsH] activates BleG1_1587 [crr], BleG1_0192 [scrA]/BleG1_3410 [scrA], BleG1_0538 [bglF], the complex of BleG1_1151 [treB] + BleG1_1587 [crr], the complex of BleG1_0440 [celB] + BleG1_0442 [celA] + BleG1_0441 [celC], BleG1_2924 [cmtB]/BleG1_2926 [mtlA], the complex of BleG1_1053 [gatB]/BleG1_0867 [gatB] + BleG1_0868 [gatC] + BleG1_1052 [gatA]/BleG1_0866 [gatA], the complex of BleG1_1885 [ulaA]/BleG1_0585 [ulaA] + BleG1_0587 [ulaC] + BleG1_1886 [ulaB]/BleG1_0586 [ulaB] and BleG1_0076 [ptsG] by phosphorylation.
- BleG1_1587 [crr] is linked to D-Glucose 6-phosphate (relation type not given).
- BleG1_0076 [ptsG] is linked to D-Glucose 6-phosphate (relation type not given).
- BleG1_1587 [crr] is linked to Maltose 6'-phosphate/D-Glucose 6-phosphate (relation type not given).
- BleG1_0538 [bglF] is linked to Arbutin 6-phosphate/Salicin 6-phosphate (relation type not given).
- BleG1_0192 [scrA]/BleG1_3410 [scrA] is linked to Sucrose 6-phosphate (relation type not given).
- BleG1_1587 [crr] is linked to Arbutin 6-phosphate/Salicin 6-phosphate/6-Phospho-beta-D-glucosyl-(1,4)-D-glucose (relation type not given).
- BleG1_1587 [crr] is linked to N-Acetylmuramic acid 6-phosphate (relation type not given).
- The complex of BleG1_1151 [treB] + BleG1_1587 [crr] is linked to alpha,alpha'-Trehalose 6-phosphate (relation type not given).
- The complex of BleG1_1053 [gatB]/BleG1_0867 [gatB] + BleG1_0868 [gatC] + BleG1_1052 [gatA]/BleG1_0866 [gatA] is linked to Galactitol 1-phosphate (relation type not given).
- BleG1_2924 [cmtB]/BleG1_2926 [mtlA] is linked to D-Mannitol 1-phosphate (relation type not given).
- The complex of BleG1_1885 [ulaA]/BleG1_0585 [ulaA] + BleG1_0587 [ulaC] + BleG1_1886 [ulaB]/BleG1_0586 [ulaB] is linked to L-Ascorbate 6-phosphate (relation type not given).
- The complex of BleG1_0440 [celB] + BleG1_0442 [celA] + BleG1_0441 [celC] is linked to N,N'-Diacetylchitobiose 6'-phosphate/6-Phospho-beta-D-glucosyl-(1,4)-D-glucose (relation type not given).
- BleG1_2651 [ptsH] activates BleG1_3563 [fruA]/BleG1_1159 [fruA]/BleG1_3562 [fruB] by phosphorylation.
- D-Glucose is linked to BleG1_1587 [crr] (relation type not given).
- BleG1_1158 [fruK] is linked to beta-D-Fructose 1,6-bisphosphate (relation type not given).
- Maltose/D-Glucose is linked to BleG1_1587 [crr] (relation type not given).
- D-Glucose/D-Glucoside is linked to BleG1_0076 [ptsG] (relation type not given).
- Sucrose is linked to BleG1_0192 [scrA]/BleG1_3410 [scrA] (relation type not given).
- Arbutin/Salicin is linked to BleG1_0538 [bglF] (relation type not given).
- Arbutin/Salicin/Cellobiose is linked to BleG1_1587 [crr] (relation type not given).
- alpha,alpha-Trehalose is linked to the complex of BleG1_1151 [treB] + BleG1_1587 [crr] (relation type not given).
- N-Acetylmuramate is linked to BleG1_1587 [crr] (relation type not given).
- Galactitol is linked to the complex of BleG1_1053 [gatB]/BleG1_0867 [gatB] + BleG1_0868 [gatC] + BleG1_1052 [gatA]/BleG1_0866 [gatA] (relation type not given).
- Mannitol is linked to BleG1_2924 [cmtB]/BleG1_2926 [mtlA] (relation type not given).
- Ascorbate is linked to the complex of BleG1_1885 [ulaA]/BleG1_0585 [ulaA] + BleG1_0587 [ulaC] + BleG1_1886 [ulaB]/BleG1_0586 [ulaB] (relation type not given).
- Cellobiose/Chitobiose is linked to the complex of BleG1_0440 [celB] + BleG1_0442 [celA] + BleG1_0441 [celC] (relation type not given).

Genes
- BleG1_2650: phosphoenolpyruvate-protein phosphotransferase [K08483; EC 2.7.3.9]
- BleG1_2651: phosphocarrier protein HPr [K02784]
- BleG1_0076: PTS system, glucose-specific enzyme II, ABC component [K20118; EC 2.7.1.199]
- BleG1_1587: Glucose-specific phosphotransferase enzyme IIA component [K02777; EC 2.7.1.-]
- BleG1_0192: phosphotransferase system, enzyme IIB component [K02810; EC 2.7.1.211]
- BleG1_3410: PTS system sucrose-specific EIIBC component [K02810; EC 2.7.1.211]
- BleG1_0538: PTS system beta-glucoside-specific EIIBCA component [K02757; EC 2.7.1.-]
- BleG1_1151: PTS system, trehalose-specific enzyme II, BC component [K02819; EC 2.7.1.201]
- BleG1_2924: mannitol-specific phosphotransferase enzyme IIA component [K02798; EC 2.7.1.197]
- BleG1_2926: PTS system mannitol-specific EIICB component [K02800; EC 2.7.1.197]
- BleG1_0441: phosphotransferase system cellobiose-specific enzyme II, A component [K02759; EC 2.7.1.196, 2.7.1.205]
- BleG1_0442: phosphotransferase enzyme IIB component [K02760; EC 2.7.1.196, 2.7.1.205]
- BleG1_0440: phosphotransferase system EIIC component [K02761]
- BleG1_1052: phosphotransferase system, phosphoenolpyruvate-dependent sugar enzyme IIA component [K02773; EC 2.7.1.200]
- BleG1_0866: phosphoenolpyruvate-dependent sugar phosphotransferase system enzyme IIA component [K02773; EC 2.7.1.200]
- BleG1_1053: phosphotransferase system enzyme IIB component [K02774; EC 2.7.1.200]
- BleG1_0867: phosphotransferase system, enzyme IIB component [K02774; EC 2.7.1.200]
- BleG1_0868: phosphotransferase system, sugar-specific permease IIC component [K02775]
- BleG1_0587: phosphotransferase enzyme IIA component [K02821; EC 2.7.1.194]
- BleG1_1886: phosphotransferase activity protein [K02822; EC 2.7.1.194]
- BleG1_0586: phosphotransferase enzyme IIB component [K02822; EC 2.7.1.194]
- BleG1_1885: PTS system ascorbate-specific transporter subunit [K03475]
- BleG1_0585: ascorbate-specific phosphotransferase system enzyme IIC [K03475]
- BleG1_3563: PTS system fructose-specific EIIABC component [K02770; EC 2.7.1.202]
- BleG1_1159: PTS system, fructose-specific enzyme II component [K02770; EC 2.7.1.202]
- BleG1_3562: PTS system fructose-specific EIIABC component [K02768; EC 2.7.1.202]
- BleG1_1158: 1-phosphofructokinase [K00882; EC 2.7.1.56]

Name of this pathway: Phosphotransferase system (PTS) - Shouchella lehensis
KEGG pathway ble02060
Class: Environmental Information Processing > Membrane transport
